A KEGG organism pathway
Organism: Deinococcus sp. AJ005 (Prokaryotes > Bacteria > Deinococcota > Deinococcus)
Projected from a reference pathway through KEGG orthologs, so not all of it need apply to this organism.

[Reaction sequence 1 (genes listed for only part of it)]
(1) Palmitoyl-CoA => trans-Hexadec-2-enoyl-CoA. Palmitoyl-CoA + FAD <=> trans-Hexadec-2-enoyl-CoA + FADH2 (R01279, EC 1.3.8.7). Catalysed by acyl-CoA dehydrogenase: DAAJ005_09290, DAAJ005_01030, DAAJ005_01460.
(2) trans-Hexadec-2-enoyl-CoA <=> (S)-3-Hydroxyhexadecanoyl-CoA. Reaction R04738. No gene is listed for this step.
(3) (S)-3-Hydroxyhexadecanoyl-CoA <=> 3-Oxopalmitoyl-CoA. (S)-3-Hydroxyhexadecanoyl-CoA + NAD+ <=> 3-Oxopalmitoyl-CoA + NADH + H+ (R04737, EC 1.1.1.35). Catalysed by 3-hydroxyacyl-CoA dehydrogenase: DAAJ005_07440, DAAJ005_12770.
(4) 3-Oxopalmitoyl-CoA <=> Tetradecanoyl-CoA + Acetyl-CoA. Tetradecanoyl-CoA + Acetyl-CoA <=> CoA + 3-Oxopalmitoyl-CoA (R03991, EC 2.3.1.16). Catalysed by acetyl-CoA acyltransferase: DAAJ005_01475, DAAJ005_12755.
(5) Tetradecanoyl-CoA => trans-Tetradec-2-enoyl-CoA. Tetradecanoyl-CoA + FAD <=> trans-Tetradec-2-enoyl-CoA + FADH2 (R03990, EC 1.3.8.7). Catalysed by acyl-CoA dehydrogenase: DAAJ005_09290, DAAJ005_01030, DAAJ005_01460.
(6) trans-Tetradec-2-enoyl-CoA <=> (S)-3-Hydroxytetradecanoyl-CoA. Reaction R04740. No gene is listed for this step.
(7) (S)-3-Hydroxytetradecanoyl-CoA <=> 3-Oxotetradecanoyl-CoA. (S)-3-Hydroxytetradecanoyl-CoA + NAD+ <=> 3-Oxotetradecanoyl-CoA + NADH (R04739, EC 1.1.1.35). Catalysed by 3-hydroxyacyl-CoA dehydrogenase: DAAJ005_07440, DAAJ005_12770.
(8) 3-Oxotetradecanoyl-CoA <=> Lauroyl-CoA + Acetyl-CoA. Lauroyl-CoA + Acetyl-CoA <=> CoA + 3-Oxotetradecanoyl-CoA (R03858, EC 2.3.1.16). Catalysed by acetyl-CoA acyltransferase: DAAJ005_01475, DAAJ005_12755.
(9) Lauroyl-CoA => 2-trans-Dodecenoyl-CoA. Lauroyl-CoA + FAD <=> 2-trans-Dodecenoyl-CoA + FADH2 (R03857, EC 1.3.8.7). Catalysed by acyl-CoA dehydrogenase: DAAJ005_09290, DAAJ005_01030, DAAJ005_01460.
(10) 2-trans-Dodecenoyl-CoA <=> (S)-3-Hydroxydodecanoyl-CoA. Reaction R04170. No gene is listed for this step.
(11) (S)-3-Hydroxydodecanoyl-CoA <=> 3-Oxododecanoyl-CoA. (S)-3-Hydroxydodecanoyl-CoA + NAD+ <=> 3-Oxododecanoyl-CoA + NADH + H+ (R04741, EC 1.1.1.35). Catalysed by 3-hydroxyacyl-CoA dehydrogenase: DAAJ005_07440, DAAJ005_12770.
(12) 3-Oxododecanoyl-CoA <=> Decanoyl-CoA + Acetyl-CoA. Decanoyl-CoA + Acetyl-CoA <=> CoA + 3-Oxododecanoyl-CoA (R04742, EC 2.3.1.16). Catalysed by acetyl-CoA acyltransferase: DAAJ005_01475, DAAJ005_12755.
(13) Decanoyl-CoA => trans-Dec-2-enoyl-CoA. Decanoyl-CoA + FAD <=> trans-Dec-2-enoyl-CoA + FADH2 (R04754, EC 1.3.8.7). Catalysed by acyl-CoA dehydrogenase: DAAJ005_09290, DAAJ005_01030, DAAJ005_01460.
(14) trans-Dec-2-enoyl-CoA <=> (S)-Hydroxydecanoyl-CoA. Reaction R04744. No gene is listed for this step.
(15) (S)-Hydroxydecanoyl-CoA <=> 3-Oxodecanoyl-CoA. (S)-Hydroxydecanoyl-CoA + NAD+ <=> 3-Oxodecanoyl-CoA + NADH + H+ (R04743, EC 1.1.1.35). Catalysed by 3-hydroxyacyl-CoA dehydrogenase: DAAJ005_07440, DAAJ005_12770.
(16) 3-Oxodecanoyl-CoA <=> Octanoyl-CoA + Acetyl-CoA. Octanoyl-CoA + Acetyl-CoA <=> CoA + 3-Oxodecanoyl-CoA (R03778, EC 2.3.1.16). Catalysed by acetyl-CoA acyltransferase: DAAJ005_01475, DAAJ005_12755.
(17) Octanoyl-CoA => trans-Oct-2-enoyl-CoA. Octanoyl-CoA + FAD <=> trans-Oct-2-enoyl-CoA + FADH2 (R03777, EC 1.3.8.7). Catalysed by acyl-CoA dehydrogenase: DAAJ005_09290, DAAJ005_01030, DAAJ005_01460.
(18) trans-Oct-2-enoyl-CoA <=> (S)-3-Hydroxyoctanoyl-CoA. Reaction R04746. No gene is listed for this step.
(19) (S)-3-Hydroxyoctanoyl-CoA <=> 3-Oxooctanoyl-CoA. (S)-3-Hydroxyoctanoyl-CoA + NAD+ <=> 3-Oxooctanoyl-CoA + NADH + H+ (R04745, EC 1.1.1.35). Catalysed by 3-hydroxyacyl-CoA dehydrogenase: DAAJ005_07440, DAAJ005_12770.
(20) 3-Oxooctanoyl-CoA <=> Hexanoyl-CoA + Acetyl-CoA. Hexanoyl-CoA + Acetyl-CoA <=> CoA + 3-Oxooctanoyl-CoA (R04747, EC 2.3.1.16). Catalysed by acetyl-CoA acyltransferase: DAAJ005_01475, DAAJ005_12755.
(21) Hexanoyl-CoA => trans-Hex-2-enoyl-CoA. Hexanoyl-CoA + FAD <=> trans-Hex-2-enoyl-CoA + FADH2 (R04751, EC 1.3.8.7). Catalysed by acyl-CoA dehydrogenase: DAAJ005_09290, DAAJ005_01030, DAAJ005_01460.
(22) trans-Hex-2-enoyl-CoA <=> (S)-Hydroxyhexanoyl-CoA. Reaction R04749. No gene is listed for this step.
(23) (S)-Hydroxyhexanoyl-CoA <=> 3-Oxohexanoyl-CoA. (S)-Hydroxyhexanoyl-CoA + NAD+ <=> 3-Oxohexanoyl-CoA + NADH + H+ (R04748, EC 1.1.1.35). Catalysed by 3-hydroxyacyl-CoA dehydrogenase: DAAJ005_07440, DAAJ005_12770.
(24) 3-Oxohexanoyl-CoA <=> Butanoyl-CoA + Acetyl-CoA. Acetyl-CoA + Butanoyl-CoA <=> CoA + 3-Oxohexanoyl-CoA (R01177, EC 2.3.1.16, 2.3.1.9). Catalysed by acetyl-CoA C-acetyltransferase: DAAJ005_10145, DAAJ005_07455, DAAJ005_16475; acetyl-CoA acyltransferase: DAAJ005_01475, DAAJ005_12755.
(25) Butanoyl-CoA => Crotonoyl-CoA. Butanoyl-CoA + FAD <=> FADH2 + Crotonoyl-CoA (R01175, EC 1.3.8.7). Catalysed by acyl-CoA dehydrogenase: DAAJ005_09290, DAAJ005_01030, DAAJ005_01460.
(26) Crotonoyl-CoA <=> (S)-3-Hydroxybutanoyl-CoA. Reaction R03026. No gene is listed for this step.
(27) (S)-3-Hydroxybutanoyl-CoA <=> Acetoacetyl-CoA. (S)-3-Hydroxybutanoyl-CoA + NAD+ <=> Acetoacetyl-CoA + NADH + H+ (R01975, EC 1.1.1.35). Catalysed by 3-hydroxyacyl-CoA dehydrogenase: DAAJ005_07440, DAAJ005_12770.
(28) Acetoacetyl-CoA <=> Acetyl-CoA. 2 Acetyl-CoA <=> CoA + Acetoacetyl-CoA (R00238, EC 2.3.1.16, 2.3.1.9). Catalysed by acetyl-CoA C-acetyltransferase: DAAJ005_10145, DAAJ005_07455, DAAJ005_16475; acetyl-CoA acyltransferase: DAAJ005_01475, DAAJ005_12755.

[Further reactions]
Hexadecanoic acid <=> Palmitoyl-CoA. ATP + Hexadecanoic acid + CoA <=> AMP + Palmitoyl-CoA + Diphosphate (R01280, EC 6.2.1.3). Catalysed by long-chain-fatty-acid---CoA ligase: DAAJ005_08510, DAAJ005_12435.
Glutaryl-CoA => Crotonoyl-CoA. Glutaryl-CoA + FAD <=> FADH2 + Crotonoyl-CoA + CO2 (R02487, EC 1.3.8.6). Catalysed by glutaryl-CoA dehydrogenase: DAAJ005_12865, DAAJ005_01090.
Aldehyde <=> Fatty acid. Aldehyde + NAD+ + H2O <=> Fatty acid + NADH + H+ (R00631, EC 1.2.1.3). Catalysed by aldehyde dehydrogenase (NAD+): DAAJ005_07560.

This pathway is Fatty acid degradation - Deinococcus sp. AJ005.
KEGG pathway dein00071
Class: Metabolism > Lipid metabolism

[Modules complete in this genome]
beta-Oxidation, acyl-CoA synthesis (M00086)
